Heme O biosynthesis in Croceivirga radicis

Class: Porphyrin-containing compound metabolism. Proteins placed by automatic annotation (unreviewed entries).

Sub-pathway: heme O from protoheme
Step 1 of 1: heme o synthase (EC 2.5.1.141). Genes: ctaB (BUL40_03850, A0A1V6LUA5)
  heme b + (2E,6E)-farnesyl diphosphate + H2O = Fe(II)-heme o + diphosphate [RHEA:28070]
